MapMan bin: Phytohormone action > auxin > transport > auxin efflux transporter (ABCB19)
Species: Olea europaea
Database: MapMan bin assignment (PLAZA 5.0)
Identifier: 11.2.4.3
Parent bin: Phytohormone action > auxin > transport

Genes assigned to this bin (1):
- Oeu050217.1
